A KEGG organism pathway
Organism: Serratia surfactantfaciens (Prokaryotes > Bacteria > Enterobacteria > Serratia)
Genes are placed on KEGG's reference pathway by orthology. The organism may not use every step.

## Reactions
- Propenoyl-CoA <=> 3-Hydroxypropionyl-CoA. 3-Hydroxypropionyl-CoA <=> Propenoyl-CoA + H2O (R03045, EC 4.2.1.17). Catalysed by enoyl-CoA hydratase: ATE40_012025; 3-hydroxyacyl-CoA dehydrogenase / enoyl-CoA hydratase / 3-hydroxybutyryl-CoA epimerase: ATE40_014050; 3-hydroxyacyl-CoA dehydrogenase / enoyl-CoA hydratase / 3-hydroxybutyryl-CoA epimerase / enoyl-CoA isomerase: ATE40_022030.
- 3-Oxopropanoate => Acetyl-CoA. 3-Oxopropanoate + CoA + NAD+ <=> Acetyl-CoA + CO2 + NADH + H+ (R00705, EC 1.2.1.18, 1.2.1.27). Catalysed by malonate-semialdehyde dehydrogenase (acetylating) / methylmalonate-semialdehyde dehydrogenase: ATE40_019695, ATE40_023490.
- 3-Oxopropanoate => Acetyl-CoA. 3-Oxopropanoate + CoA + NADP+ <=> Acetyl-CoA + CO2 + NADPH + H+ (R00706, EC 1.2.1.18). Catalysed by malonate-semialdehyde dehydrogenase (acetylating) / methylmalonate-semialdehyde dehydrogenase: ATE40_019695, ATE40_023490.
- Oxaloacetate + Propanoyl-CoA <=> 2-Methylcitrate. 2-Methylcitrate + CoA <=> Propanoyl-CoA + Oxaloacetate + H2O (R00931, EC 2.3.3.5). Catalysed by 2-methylcitrate synthase: ATE40_004065.
- 2-Methylcitrate => (Z)-But-2-ene-1,2,3-tricarboxylate. 2-Methylcitrate <=> (Z)-But-2-ene-1,2,3-tricarboxylate + H2O (R04424, EC 4.2.1.79). Catalysed by 2-methylcitrate dehydratase: ATE40_004070.
- (Z)-But-2-ene-1,2,3-tricarboxylate <=> (2S,3R)-3-Hydroxybutane-1,2,3-tricarboxylate. (2S,3R)-3-Hydroxybutane-1,2,3-tricarboxylate <=> (Z)-But-2-ene-1,2,3-tricarboxylate + H2O (R04425, EC 4.2.1.99). Catalysed by aconitate hydratase 2 / 2-methylisocitrate dehydratase: ATE40_017295.
- (2S,3R)-3-Hydroxybutane-1,2,3-tricarboxylate <=> Succinate. (2S,3R)-3-Hydroxybutane-1,2,3-tricarboxylate <=> Pyruvate + Succinate (R00409, EC 4.1.3.30). Catalysed by methylisocitrate lyase: ATE40_004060.
- Propanoyl-CoA <=> Propionyladenylate. Propionyladenylate + CoA <=> AMP + Propanoyl-CoA (R00926, EC 6.2.1.1). Catalysed by acetyl-CoA synthetase: ATE40_022255.
- Propionyladenylate <=> Propanoate. ATP + Propanoate <=> Diphosphate + Propionyladenylate (R01354, EC 6.2.1.1). Catalysed by acetyl-CoA synthetase: ATE40_022255.
- Propanoyl phosphate <=> Propanoyl-CoA. Propanoyl-CoA + Orthophosphate <=> Propanoyl phosphate + CoA (R00921, EC 2.3.1.8). Catalysed by phosphate acetyltransferase: ATE40_013750.
- 2-Oxobutanoate <=> Propanoyl-CoA. 2-Oxobutanoate + CoA <=> Propanoyl-CoA + Formate (R06987, EC 2.3.1.54). Catalysed by formate C-acetyltransferase: ATE40_005215.
- Enzyme N6-(dihydrolipoyl)lysine => Enzyme N6-(lipoyl)lysine. Enzyme N6-(dihydrolipoyl)lysine + NAD+ <=> Enzyme N6-(lipoyl)lysine + NADH + H+ (R07618, EC 1.8.1.4). Catalysed by dihydrolipoyl dehydrogenase: ATE40_017300, ATE40_020135.
- Propanoate <=> Propanoyl phosphate. ATP + Propanoate <=> ADP + Propanoyl phosphate (R01353, EC 2.7.2.1). Catalysed by acetate kinase: ATE40_013745.
- Propenoyl-CoA => Propanoyl-CoA. Propanoyl-CoA + NADP+ <=> Propenoyl-CoA + NADPH + H+ (R00919, EC 1.3.1.-). Catalysed by acrylyl-CoA reductase (NADPH): ATE40_018405.
- 3-Oxopropanoate <=> beta-Alanine. L-Alanine + 3-Oxopropanoate <=> Pyruvate + beta-Alanine (R00907, EC 2.6.1.18). Catalysed by beta-alanine--pyruvate transaminase: ATE40_023495.
- beta-Alanine <=> 3-Oxopropanoate. beta-Alanine + 2-Oxoglutarate <=> 3-Oxopropanoate + L-Glutamate (R00908, EC 2.6.1.19). Catalysed by 4-aminobutyrate aminotransferase: ATE40_017895.
- Acetyl-CoA => Malonyl-CoA. ATP + Acetyl-CoA + HCO3- <=> ADP + Orthophosphate + Malonyl-CoA (R00742, EC 6.4.1.2). Catalysed by acetyl-CoA carboxylase, biotin carboxylase subunit: ATE40_018430; acetyl-CoA carboxylase carboxyl transferase subunit alpha: ATE40_016135; acetyl-CoA carboxylase carboxyl transferase subunit beta: ATE40_013860; acetyl-CoA carboxylase biotin carboxyl carrier protein: ATE40_018425.
- (S)-Methylmalonate semialdehyde => Propanoyl-CoA. (S)-Methylmalonate semialdehyde + CoA + NAD+ <=> Propanoyl-CoA + CO2 + NADH + H+ (R00935, EC 1.2.1.27). Catalysed by malonate-semialdehyde dehydrogenase (acetylating) / methylmalonate-semialdehyde dehydrogenase: ATE40_019695, ATE40_023490.
- Succinate <=> Succinyl-CoA. ATP + Succinate + CoA <=> ADP + Orthophosphate + Succinyl-CoA (R00405, EC 6.2.1.5). Catalysed by succinyl-CoA synthetase alpha subunit: ATE40_002915; succinyl-CoA synthetase beta subunit: ATE40_002910.
- Glycerone phosphate => Methylglyoxal. Glycerone phosphate <=> Methylglyoxal + Orthophosphate (R01016, EC 4.2.3.3). Catalysed by methylglyoxal synthase: ATE40_005500.
- Methylglyoxal => Hydroxyacetone. Methylglyoxal + NADPH + H+ <=> Hydroxyacetone + NADP+ (R02528, EC 1.1.1.-). Catalysed by NADP-dependent alcohol dehydrogenase: ATE40_017620.
- Hydroxyacetone => Propane-1,2-diol. Propane-1,2-diol + NAD+ <=> Hydroxyacetone + NADH + H+ (R10717, EC 1.1.1.6). Catalysed by glycerol dehydrogenase: gldA (ATE40_017750).
- (S)-Lactaldehyde <=> Methylglyoxal. (S)-Lactaldehyde + NAD+ <=> Methylglyoxal + NADH + H+ (R10715, EC 1.1.1.6). Catalysed by glycerol dehydrogenase: gldA.

## Compounds on the reference map, across all species
Acetyl-CoA; Succinate; Thiamin diphosphate; Malonyl-CoA; Succinyl-CoA; beta-Alanine; Propanoyl-CoA; 2-Oxobutanoate; Glycerone phosphate; Propanoate; (S)-Lactate; 3-Oxopropanoate; (S)-Lactaldehyde; Propanal; Acrylic acid; Methylglyoxal; Propane-1,2-diol; (S)-Methylmalonyl-CoA; Propynoate; Lactoyl-CoA; Propenoyl-CoA; 3-Hydroxypropanoate; (R)-Methylmalonyl-CoA; Methylmalonate; 2-Methylcitrate; beta-Alanyl-CoA; Propanoyl phosphate; (Z)-But-2-ene-1,2,3-tricarboxylate; (2S,3R)-3-Hydroxybutane-1,2,3-tricarboxylate; Hydroxyacetone; 3-Hydroxypropionyl-CoA; Propane-1-ol; Propionyladenylate; 2-Hydroxybutanoic acid; 3-Oxopropionyl-CoA; (S)-Methylmalonate semialdehyde; Enzyme N6-(lipoyl)lysine; Enzyme N6-(dihydrolipoyl)lysine; 2-(alpha-Hydroxypropyl)thiamine diphosphate; Enzyme N6-(S-propyldihydrolipoyl)lysine; 2-Methyl-trans-aconitate

The pathway described above: Propanoate metabolism - Serratia surfactantfaciens
KEGG pathway ssur00640
Class: Metabolism > Carbohydrate metabolism

## Modules complete in this genome
- Methylcitrate cycle (M00982)

## Related pathways
- Glycolysis / Gluconeogenesis; Citrate cycle (TCA cycle); Glycine, serine and threonine metabolism; Cysteine and methionine metabolism; Valine, leucine and isoleucine degradation; beta-Alanine metabolism; Pyruvate metabolism; C5-Branched dibasic acid metabolism; Pantothenate and CoA biosynthesis
